# Histidine metabolism - Onychostruthus taczanowskii (white-rumped snowfinch)
KEGG pathway otc00340
Organism: Onychostruthus taczanowskii (white-rumped snowfinch) (Eukaryotes > Animals > Birds > Passeriformes)
Projected from a reference pathway through KEGG orthologs, so not all of it need apply to this organism.
Class: Metabolism > Amino acid metabolism

Histidine degradation, histidine => N-formiminoglutamate => glutamate (module M00045, complete in this genome)
1. L-Histidine => Urocanate. L-Histidine <=> Urocanate + Ammonia (R01168, EC 4.3.1.3). Catalysed by histidine ammonia-lyase: HAL (121338638).
2. Urocanate => 4-Imidazolone-5-propanoate. 4-Imidazolone-5-propanoate <=> Urocanate + H2O (R02914, EC 4.2.1.49). Catalysed by urocanate hydratase: UROC1 (121347301).
3. 4-Imidazolone-5-propanoate => N-Formimino-L-glutamate. 4-Imidazolone-5-propanoate + H2O <=> N-Formimino-L-glutamate (R02288, EC 3.5.2.7). Catalysed by imidazolonepropionase: AMDHD1 (121338650).
4. N-Formimino-L-glutamate => N-Formyl-L-glutamate. Reaction R02286. No gene is listed for this step.
5. N-Formyl-L-glutamate => L-Glutamate. Reaction R00525. No gene is listed for this step.
  Alternative to steps 4-5: N-Formimino-L-glutamate <=> L-Glutamate. 5-Formiminotetrahydrofolate + L-Glutamate <=> Tetrahydrofolate + N-Formimino-L-glutamate (R02287, EC 2.1.2.5). Catalysed by glutamate formiminotransferase / formiminotetrahydrofolate cyclodeaminase: FTCD (121336740).

Further reactions
  N(pi)-Methyl-L-histidine => beta-Alanyl-N(pi)-methyl-L-histidine. ATP + N(pi)-Methyl-L-histidine + beta-Alanine <=> ADP + Orthophosphate + beta-Alanyl-N(pi)-methyl-L-histidine (R03286, EC 6.3.2.11). Catalysed by carnosine synthase: 121339383, 121339658.
  beta-Alanyl-N(pi)-methyl-L-histidine => N(pi)-Methyl-L-histidine. beta-Alanyl-N(pi)-methyl-L-histidine + H2O <=> beta-Alanine + N(pi)-Methyl-L-histidine (R03288, EC 3.4.13.20). Catalysed by beta-Ala-His dipeptidase: CNDP1 (121337781).
  Imidazole-4-acetaldehyde => Imidazole-4-acetate. Imidazole-4-acetaldehyde + NAD+ + H2O <=> Imidazole-4-acetate + NADH + H+ (R04065, EC 1.2.1.3). Catalysed by aldehyde dehydrogenase (NAD+): ALDH2 (121338962), 121345795; aldehyde dehydrogenase family 9 member A1: ALDH9A1 (121344258); aldehyde dehydrogenase family 7 member A1: ALDH7A1 (121332722).
  N-Formyl-L-aspartate => L-Aspartate. N-Formyl-L-aspartate + H2O <=> Formate + L-Aspartate (R00526, EC 3.5.1.15). Catalysed by aspartoacylase: ASPA (121345762).
  L-Histidine => Carnosine. ATP + L-Histidine + beta-Alanine <=> ADP + Orthophosphate + Carnosine (R01164, EC 6.3.2.11). Catalysed by carnosine synthase: 121339383, 121339658.
  Carnosine => L-Histidine. Carnosine + H2O <=> beta-Alanine + L-Histidine (R01166, EC 3.4.13.18, 3.4.13.20). Catalysed by beta-Ala-His dipeptidase: CNDP1; cytosolic nonspecific dipeptidase: CNDP2 (121337801).
  L-Histidine => Histamine. L-Histidine <=> Histamine + CO2 (R01167, EC 4.1.1.22). Catalysed by histidine decarboxylase: HDC (121343644).
  Histamine => Imidazole-4-acetaldehyde. Histamine + Oxygen + H2O <=> Imidazole-4-acetaldehyde + Ammonia + Hydrogen peroxide (R02150, EC 1.4.3.22). Catalysed by diamine oxidase: AOC1 (121334879).
  Histamine => N-Methylhistamine. S-Adenosyl-L-methionine + Histamine <=> S-Adenosyl-L-homocysteine + N-Methylhistamine (R02155, EC 2.1.1.8). Catalysed by histamine N-methyltransferase: 121337545.
  N-Methylhistamine => Methylimidazole acetaldehyde. N-Methylhistamine + H2O + Oxygen <=> Methylimidazole acetaldehyde + Ammonia + Hydrogen peroxide (R04674, EC 1.4.3.22, 1.4.3.4). Catalysed by monoamine oxidase: 121333510, 121333527; diamine oxidase: AOC1.
  Methylimidazole acetaldehyde => Methylimidazoleacetic acid. Methylimidazole acetaldehyde + NAD+ + H2O <=> Methylimidazoleacetic acid + NADH + H+ (R04996, EC 1.2.1.5). Catalysed by aldehyde dehydrogenase (NAD(P)+): 121336790, 121336791.
  Carnosine => beta-Alanyl-N(pi)-methyl-L-histidine. S-Adenosyl-L-methionine + Carnosine <=> S-Adenosyl-L-homocysteine + beta-Alanyl-N(pi)-methyl-L-histidine (R02144, EC 2.1.1.22). Catalysed by carnosine N-methyltransferase: CARNMT1 (121345386); carnosine N-methyltransferase: 121338439.

Modules complete in this genome
  Histidine degradation, histidine => N-formiminoglutamate => glutamate (M00045)
